L-arginine biosynthesis in Enorma massiliensis

Class: Amino-acid biosynthesis. Proteins placed by automatic annotation (unreviewed entries).

Sub-pathway: N(2)-acetyl-L-ornithine from L-glutamate
Step 1 of 4: amino-acid N-acetyltransferase (EC 2.3.1.1); glutamate N-acetyltransferase (EC 2.3.1.35). Genes: argJ (B5G21_02385, A0A1Y3U5U1)
  L-glutamate + acetyl-CoA = N-acetyl-L-glutamate + CoA + H(+) [RHEA:24292]
  N(2)-acetyl-L-ornithine + L-glutamate = N-acetyl-L-glutamate + L-ornithine [RHEA:15349]
Step 2 of 4: acetylglutamate kinase (EC 2.7.2.8). Genes: argB (B5G21_02380, A0A1Y3U5S1)
  N-acetyl-L-glutamate + ATP = N-acetyl-L-glutamyl 5-phosphate + ADP [RHEA:14629]
Step 3 of 4: N-acetyl-gamma-glutamyl-phosphate reductase (EC 1.2.1.38). Genes: argC (B5G21_02390, A0A1Y3U5T5)
  N-acetyl-L-glutamate 5-semialdehyde + phosphate + NADP(+) = N-acetyl-L-glutamyl 5-phosphate + NADPH + H(+) [RHEA:21588]

Sub-pathway: carbamoyl phosphate from bicarbonate
Step 1 of 1: carbamoyl-phosphate synthase (glutamine-hydrolyzing) (EC 6.3.5.5). Genes: carA (B5G21_06205, A0A1Y3U270)
  hydrogencarbonate + L-glutamine + 2 ATP + H2O = carbamoyl phosphate + L-glutamate + 2 ADP + phosphate + 2 H(+) [RHEA:18633]
  L-glutamine + H2O = L-glutamate + NH4(+) [RHEA:15889]
Step 1 of 1: carbamoyl-phosphate synthase (glutamine-hydrolyzing) (EC 6.3.5.5); carbamoyl-phosphate synthase (ammonia) (EC 6.3.4.16). Genes: carB (B5G21_06210, A0A1Y3U1W2)
  hydrogencarbonate + L-glutamine + 2 ATP + H2O = carbamoyl phosphate + L-glutamate + 2 ADP + phosphate + 2 H(+) [RHEA:18633]
  hydrogencarbonate + NH4(+) + 2 ATP = carbamoyl phosphate + 2 ADP + phosphate + 2 H(+) [RHEA:18029]

Sub-pathway: L-arginine from L-ornithine and carbamoyl phosphate
Step 2 of 3: argininosuccinate synthase (EC 6.3.4.5). Genes: argG (B5G21_04660, A0A1Y3UAM8)
  L-citrulline + L-aspartate + ATP = 2-(N(omega)-L-arginino)succinate + AMP + diphosphate + H(+) [RHEA:10932]
Step 3 of 3: argininosuccinate lyase (EC 4.3.2.1). Genes: argH (B5G21_04670, A0A1Y3U3U3)
  2-(N(omega)-L-arginino)succinate = fumarate + L-arginine [RHEA:24020]

Not placed at a step:
Other members. Genes: argR (B5G21_04085, A0A1Y3U575)
